Organism: Lonicera japonica
Source: MapMan bin assignment (PLAZA 5.0)

Genes assigned to this bin (2):
- Lj7A684T30
- Lj7A683T68

MapMan bin: Protein biosynthesis > ribosome biogenesis > small ribosomal subunit (SSU) > SSU proteome > component RPS3
Identifier: 17.1.3.1.3
Parent bin: Protein biosynthesis > ribosome biogenesis > small ribosomal subunit (SSU) > SSU proteome
